Regulon: LOC104091271 targets
Species: Nicotiana tomentosiformis
Database: PlantRegMap

Genes with the motif in their promoter (1082):
LOC104084451, LOC104084490, LOC104084574, LOC104084632, LOC104084677, LOC104084780, LOC104084825, LOC104084837, LOC104084867, LOC104084868, LOC104084879, LOC104084882, LOC104084905, LOC104084934, LOC104084962, LOC104085021, LOC104085162, LOC104085213, LOC104085226, LOC104085308, LOC104085309, LOC104085310, LOC104085318, LOC104085369, LOC104085421,
LOC104085426, LOC104085467, LOC104085490, LOC104085596, LOC104085612, LOC104085613, LOC104085619, LOC104085638, LOC104085674, LOC104085722, LOC104085749, LOC104085764, LOC104085777, LOC104085848, LOC104085895, LOC104085914, LOC104085921, LOC104085971, LOC104085982, LOC104085986, LOC104085992, LOC104086059, LOC104086082, LOC104086093, LOC104086106,
LOC104086153, LOC104086194, LOC104086199, LOC104086210, LOC104086253, LOC104086322, LOC104086338, LOC104086346, LOC104086366, LOC104086381, LOC104086389, LOC104086415, LOC104086436, LOC104086473, LOC104086569, LOC104086584, LOC104086595, LOC104086626, LOC104086663, LOC104086691, LOC104086719, LOC104086729, LOC104086831, LOC104086856, LOC104086885,
LOC104086899, LOC104086921, LOC104086926, LOC104087030, LOC104087039, LOC104087041, LOC104087059, LOC104087106, LOC104087111, LOC104087136, LOC104087138, LOC104087181, LOC104087184, LOC104087239, LOC104087295, LOC104087340, LOC104087373, LOC104087399, LOC104087409, LOC104087527, LOC104087553, LOC104087562, LOC104087595, LOC104087636, LOC104087640,
LOC104087645, LOC104087667, LOC104087694, LOC104087702, LOC104087727, LOC104087731, LOC104087790, LOC104087798, LOC104087805, LOC104087806, LOC104087866, LOC104087878, LOC104087913, LOC104087914, LOC104087917, LOC104087941, LOC104087949, LOC104088022, LOC104088025, LOC104088041, LOC104088064, LOC104088091, LOC104088143, LOC104088165, LOC104088174,
LOC104088219, LOC104088227, LOC104088240, LOC104088263, LOC104088364, LOC104088413, LOC104088445, LOC104088455, LOC104088472, LOC104088557, LOC104088558, LOC104088647, LOC104088651, LOC104088659, LOC104088742, LOC104088746, LOC104088787, LOC104088899, LOC104088935, LOC104088951, LOC104088952, LOC104088966, LOC104089032, LOC104089035, LOC104089112,
LOC104089231, LOC104089289, LOC104089290, LOC104089390, LOC104089394, LOC104089400, LOC104089422, LOC104089543, LOC104089601, LOC104089616, LOC104089698, LOC104089707, LOC104089747, LOC104089771, LOC104089813, LOC104089883, LOC104089929, LOC104089985, LOC104089994, LOC104089995, LOC104090047, LOC104090053, LOC104090062, LOC104090140, LOC104090143,
LOC104090251, LOC104090260, LOC104090344, LOC104090356, LOC104090366, LOC104090387, LOC104090406, LOC104090411, LOC104090435, LOC104090441, LOC104090459, LOC104090571, LOC104090587, LOC104090628, LOC104090649, LOC104090658, LOC104090725, LOC104090733, LOC104090747, LOC104090761, LOC104090782, LOC104090876, LOC104090900, LOC104091001, LOC104091033,
LOC104091044, LOC104091046, LOC104091102, LOC104091163, LOC104091204, LOC104091206, LOC104091247, LOC104091340, LOC104091414, LOC104091460, LOC104091485, LOC104091562, LOC104091565, LOC104091583, LOC104091636, LOC104091658, LOC104091688, LOC104091712, LOC104091759, LOC104091776, LOC104091792, LOC104091896, LOC104091950, LOC104092015, LOC104092030,
LOC104092057, LOC104092059, LOC104092133, LOC104092137, LOC104092162, LOC104092214, LOC104092249, LOC104092295, LOC104092311, LOC104092315, LOC104092323, LOC104092352, LOC104092372, LOC104092394, LOC104092468, LOC104092480, LOC104092484, LOC104092501, LOC104092694, LOC104092718, LOC104092720, LOC104092796, LOC104092865, LOC104092882, LOC104092958,
LOC104093099, LOC104093151, LOC104093354, LOC104093360, LOC104093440, LOC104093449, LOC104093491, LOC104093523, LOC104093525, LOC104093626, LOC104093654, LOC104093678, LOC104093694, LOC104093702, LOC104093719, LOC104093730, LOC104093736, LOC104093746, LOC104093875, LOC104093891, LOC104093957, LOC104094013, LOC104094016, LOC104094049, LOC104094060,
LOC104094092, LOC104094180, LOC104094235, LOC104094274, LOC104094315, LOC104094433, LOC104094482, LOC104094517, LOC104094540, LOC104094542, LOC104094556, LOC104094595, LOC104094601, LOC104094701, LOC104094726, LOC104094755, LOC104094785, LOC104094788, LOC104094860, LOC104094879, LOC104094905, LOC104094907, LOC104094909, LOC104094943, LOC104094948,
LOC104095008, LOC104095078, LOC104095139, LOC104095198, LOC104095210, LOC104095220, LOC104095263, LOC104095264, LOC104095274, LOC104095354, LOC104095381, LOC104095480, LOC104095486, LOC104095511, LOC104095569, LOC104095614, LOC104095693, LOC104095780, LOC104095841, LOC104095858, LOC104095862, LOC104095868, LOC104095889, LOC104095933, LOC104095956,
LOC104096020, LOC104096033, LOC104096034, LOC104096096, LOC104096100, LOC104096141, LOC104096167, LOC104096222, LOC104096231, LOC104096265, LOC104096323, LOC104096442, LOC104096454, LOC104096489, LOC104096539, LOC104096580, LOC104096582, LOC104096587, LOC104096649, LOC104096658, LOC104096665, LOC104096674, LOC104096675, LOC104096726, LOC104096747,
LOC104096758, LOC104096771, LOC104096783, LOC104096812, LOC104096864, LOC104096897, LOC104096935, LOC104096963, LOC104096997, LOC104097137, LOC104097174, LOC104097194, LOC104097208, LOC104097279, LOC104097285, LOC104097361, LOC104097362, LOC104097366, LOC104097372, LOC104097382, LOC104097392, LOC104097415, LOC104097419, LOC104097439, LOC104097440,
LOC104097487, LOC104097489, LOC104097565, LOC104097567, LOC104097576, LOC104097583, LOC104097599, LOC104097603, LOC104097617, LOC104097628, LOC104097644, LOC104097688, LOC104097734, LOC104097791, LOC104097871, LOC104097990, LOC104098059, LOC104098076, LOC104098142, LOC104098276, LOC104098277, LOC104098319, LOC104098329, LOC104098340, LOC104098348,
LOC104098395, LOC104098406, LOC104098420, LOC104098443, LOC104098453, LOC104098477, LOC104098530, LOC104098571, LOC104098593, LOC104098659, LOC104098663, LOC104098710, LOC104098713, LOC104098763, LOC104098789, LOC104098790, LOC104098797, LOC104098831, LOC104098836, LOC104098841, LOC104098855, LOC104098884, LOC104098888, LOC104098993, LOC104099017,
LOC104099041, LOC104099066, LOC104099140, LOC104099158, LOC104099161, LOC104099223, LOC104099252, LOC104099265, LOC104099295, LOC104099297, LOC104099310, LOC104099462, LOC104099486, LOC104099505, LOC104099565, LOC104099587, LOC104099597, LOC104099619, LOC104099625, LOC104099753, LOC104099795, LOC104099809, LOC104099831, LOC104099853, LOC104099922,
LOC104099929, LOC104099949, LOC104099990, LOC104100015, LOC104100039, LOC104100077, LOC104100118, LOC104100182, LOC104100198, LOC104100218, LOC104100301, LOC104100375, LOC104100401, LOC104100423, LOC104100430, LOC104100478, LOC104100486, LOC104100545, LOC104100579, LOC104100627, LOC104100665, LOC104100703, LOC104100715, LOC104100740, LOC104100782,
LOC104100794, LOC104100840, LOC104101059, LOC104101071, LOC104101075, LOC104101137, LOC104101153, LOC104101205, LOC104101353, LOC104101391, LOC104101398, LOC104101431, LOC104101445, LOC104101471, LOC104101538, LOC104101539, LOC104101599, LOC104101602, LOC104101609, LOC104101649, LOC104101659, LOC104101681, LOC104101716, LOC104101721, LOC104101733,
LOC104101762, LOC104101798, LOC104101814, LOC104101844, LOC104101866, LOC104102051, LOC104102059, LOC104102063, LOC104102082, LOC104102083, LOC104102207, LOC104102214, LOC104102217, LOC104102291, LOC104102297, LOC104102300, LOC104102398, LOC104102506, LOC104102525, LOC104102562, LOC104102590, LOC104102637, LOC104102641, LOC104102663, LOC104102674,
LOC104102708, LOC104102805, LOC104102865, LOC104102902, LOC104102974, LOC104103023, LOC104103145, LOC104103161, LOC104103245, LOC104103255, LOC104103297, LOC104103334, LOC104103355, LOC104103382, LOC104103388, LOC104103391, LOC104103413, LOC104103419, LOC104103509, LOC104103611, LOC104103660, LOC104103668, LOC104103677, LOC104103694, LOC104103788,
LOC104103822, LOC104103830, LOC104103931, LOC104103938, LOC104103973, LOC104103981, LOC104104061, LOC104104063, LOC104104077, LOC104104119, LOC104104124, LOC104104125, LOC104104129, LOC104104131, LOC104104156, LOC104104180, LOC104104217, LOC104104292, LOC104104307, LOC104104315, LOC104104380, LOC104104393, LOC104104474, LOC104104494, LOC104104505,
LOC104104521, LOC104104578, LOC104104698, LOC104104776, LOC104104818, LOC104104871, LOC104104874, LOC104104914, LOC104104916, LOC104104931, LOC104104997, LOC104105065, LOC104105072, LOC104105074, LOC104105088, LOC104105090, LOC104105126, LOC104105182, LOC104105189, LOC104105244, LOC104105255, LOC104105270, LOC104105315, LOC104105318, LOC104105319,
LOC104105425, LOC104105500, LOC104105552, LOC104105571, LOC104105573, LOC104105580, LOC104105595, LOC104105703, LOC104105723, LOC104105724, LOC104105731, LOC104105778, LOC104105837, LOC104105963, LOC104105983, LOC104105990, LOC104106008, LOC104106045, LOC104106138, LOC104106166, LOC104106199, LOC104106232, LOC104106249, LOC104106267, LOC104106283,
LOC104106335, LOC104106357, LOC104106428, LOC104106460, LOC104106558, LOC104106602, LOC104106610, LOC104106611, LOC104106618, LOC104106652, LOC104106686, LOC104106702, LOC104106705, LOC104106709, LOC104106711, LOC104106713, LOC104106714, LOC104106761, LOC104106770, LOC104106778, LOC104106788, LOC104106789, LOC104106794, LOC104106839, LOC104106880,
LOC104106904, LOC104106917, LOC104106983, LOC104107033, LOC104107102, LOC104107116, LOC104107179, LOC104107235, LOC104107318, LOC104107343, LOC104107362, LOC104107404, LOC104107452, LOC104107493, LOC104107503, LOC104107527, LOC104107543, LOC104107566, LOC104107602, LOC104107611, LOC104107691, LOC104107754, LOC104107775, LOC104107839, LOC104107883,
LOC104107914, LOC104107955, LOC104107962, LOC104107987, LOC104107998, LOC104108131, LOC104108274, LOC104108281, LOC104108327, LOC104108386, LOC104108416, LOC104108417, LOC104108433, LOC104108443, LOC104108512, LOC104108545, LOC104108547, LOC104108596, LOC104108627, LOC104108640, LOC104108669, LOC104108680, LOC104108740, LOC104108768, LOC104108784,
LOC104108834, LOC104108902, LOC104108913, LOC104108990, LOC104108994, LOC104109024, LOC104109026, LOC104109241, LOC104109267, LOC104109316, LOC104109330, LOC104109371, LOC104109373, LOC104109447, LOC104109459, LOC104109466, LOC104109483, LOC104109497, LOC104109541, LOC104109628, LOC104109657, LOC104109762, LOC104109785, LOC104109823, LOC104109836,
LOC104109884, LOC104109893, LOC104109901, LOC104109908, LOC104109931, LOC104109963, LOC104109978, LOC104110009, LOC104110052, LOC104110072, LOC104110084, LOC104110090, LOC104110110, LOC104110147, LOC104110171, LOC104110222, LOC104110237, LOC104110253, LOC104110266, LOC104110292, LOC104110296, LOC104110301, LOC104110395, LOC104110483, LOC104110497,
LOC104110511, LOC104110520, LOC104110550, LOC104110629, LOC104110658, LOC104110671, LOC104110696, LOC104110757, LOC104110801, LOC104110816, LOC104110839, LOC104110849, LOC104110883, LOC104110927, LOC104111008, LOC104111021, LOC104111069, LOC104111095, LOC104111119, LOC104111134, LOC104111218, LOC104111267, LOC104111280, LOC104111350, LOC104111434,
LOC104111467, LOC104111480, LOC104111488, LOC104111520, LOC104111556, LOC104111694, LOC104111709, LOC104111712, LOC104111732, LOC104111738, LOC104111757, LOC104111760, LOC104111807, LOC104111854, LOC104112006, LOC104112010, LOC104112022, LOC104112043, LOC104112055, LOC104112059, LOC104112070, LOC104112074, LOC104112122, LOC104112185, LOC104112217,
LOC104112219, LOC104112260, LOC104112356, LOC104112404, LOC104112484, LOC104112540, LOC104112566, LOC104112574, LOC104112579, LOC104112609, LOC104112619, LOC104112632, LOC104112764, LOC104112800, LOC104112807, LOC104112828, LOC104112937, LOC104112945, LOC104112959, LOC104112971, LOC104113022, LOC104113045, LOC104113052, LOC104113066, LOC104113069,
LOC104113193, LOC104113259, LOC104113273, LOC104113334, LOC104113349, LOC104113351, LOC104113352, LOC104113372, LOC104113387, LOC104113448, LOC104113452, LOC104113459, LOC104113511, LOC104113568, LOC104113682, LOC104113686, LOC104113734, LOC104113745, LOC104113770, LOC104113844, LOC104113928, LOC104113963, LOC104114002, LOC104114021, LOC104114050,
LOC104114058, LOC104114098, LOC104114121, LOC104114175, LOC104114207, LOC104114238, LOC104114250, LOC104114347, LOC104114348, LOC104114389, LOC104114406, LOC104114452, LOC104114551, LOC104114570, LOC104114582, LOC104114593, LOC104114594, LOC104114673, LOC104114683, LOC104114773, LOC104114803, LOC104114811, LOC104114818, LOC104114823, LOC104114842,
LOC104114937, LOC104115060, LOC104115065, LOC104115074, LOC104115100, LOC104115103, LOC104115187, LOC104115245, LOC104115267, LOC104115273, LOC104115276, LOC104115298, LOC104115312, LOC104115327, LOC104115345, LOC104115393, LOC104115400, LOC104115440, LOC104115496, LOC104115558, LOC104115563, LOC104115594, LOC104115669, LOC104115679, LOC104115689,
LOC104115718, LOC104115720, LOC104115780, LOC104115782, LOC104115863, LOC104115901, LOC104115927, LOC104115933, LOC104115946, LOC104115955, LOC104115964, LOC104115990, LOC104116042, LOC104116070, LOC104116074, LOC104116084, LOC104116108, LOC104116175, LOC104116236, LOC104116311, LOC104116343, LOC104116404, LOC104116457, LOC104116460, LOC104116474,
LOC104116480, LOC104116496, LOC104116504, LOC104116569, LOC104116579, LOC104116601, LOC104116686, LOC104116729, LOC104116747, LOC104116758, LOC104116778, LOC104116802, LOC104116923, LOC104116962, LOC104117030, LOC104117078, LOC104117079, LOC104117084, LOC104117116, LOC104117145, LOC104117170, LOC104117194, LOC104117269, LOC104117289, LOC104117299,
LOC104117326, LOC104117361, LOC104117379, LOC104117389, LOC104117416, LOC104117506, LOC104117542, LOC104117639, LOC104117647, LOC104117693, LOC104117760, LOC104117771, LOC104117782, LOC104117794, LOC104117828, LOC104117840, LOC104117853, LOC104117859, LOC104117867, LOC104117926, LOC104117957, LOC104117968, LOC104117981, LOC104117999, LOC104118108,
LOC104118130, LOC104118164, LOC104118196, LOC104118249, LOC104118251, LOC104118303, LOC104118379, LOC104118384, LOC104118464, LOC104118476, LOC104118513, LOC104118520, LOC104118560, LOC104118587, LOC104118597, LOC104118695, LOC104118808, LOC104118814, LOC104118881, LOC104118904, LOC104118911, LOC104118914, LOC104118937, LOC104118939, LOC104118960,
LOC104118963, LOC104118983, LOC104118984, LOC104119043, LOC104119123, LOC104119231, LOC104119272, LOC104119438, LOC104119440, LOC104119454, LOC104119621, LOC104119693, LOC104119710, LOC104119735, LOC104119738, LOC104119751, LOC104119775, LOC104119802, LOC104119885, LOC104119918, LOC104119929, LOC104120049, LOC104120073, LOC104120127, LOC104120158,
LOC104120211, LOC104120277, LOC104120375, LOC104120451, LOC104120487, LOC104120553, LOC104120629, LOC104120659, LOC104120678, LOC104120695, LOC104120728, LOC104120763, LOC104120815, LOC104120848, LOC104120883, LOC104120891, LOC104120896, LOC104120906, LOC104120943, LOC104120958, LOC104120984, LOC104120992, LOC104120997, LOC104121043, LOC104121051,
LOC104121064, LOC104121194, LOC104121206, LOC104121218, LOC104121229, LOC104121261, LOC104121262, LOC104121315, LOC104121416, LOC104121526, LOC104121539, LOC104121624, LOC104121658, LOC104121668, LOC104121689, ndhF, petB, psbH, psbN, TRNAC-GCA, TRNAD-GUC, TRNAE-UUC, TRNAF-GAA, TRNAI-AAU, TRNAL-CAA,
TRNAL-CAG, TRNAL-UAA, TRNAP-UGG, TRNAR-ACG, TRNAR-UCG, TRNAR-UCU, TRNAV-UAC
